Gut microbiome atlas model msp_0526: One carbon pool by folate
Organism: unclassified Clostridiales 4 (metagenomic species pangenome msp_0526)
6 reactions.
The model file names no subsystems; reactions are grouped by the subsystem or pathway that their identifiers have in BiGG, VMH, KEGG or MetaCyc, so a group may be only a fragment of its pathway.

1. 5,10-methylenetetrahydrofolate:NADP+ oxidoreductase, EC 1.5.1.5
   NADP + 5-10-Methylenetetrahydrofolate ⇌ NADPH + 5-10-Methenyltetrahydrofolate  (cytosol)

2. 5,10-Methenyltetrahydrofolate 5-hydrolase(decyclizing), EC 3.5.4.9, 6.3.4.3
   H2O + 5-10-Methenyltetrahydrofolate ⇌ H+ + 10-Formyltetrahydrofolate  (cytosol)

3. rxn03005, EC 2.1.2.2
   H2O + 5-10-Methenyltetrahydrofolate + GAR → 2 H+ + Tetrahydrofolate + N-Formyl-GAR  (cytosol)

4. Formate:tetrahydrofolate ligase (ADP-forming), EC 3.5.4.9, 6.3.4.3
   ATP + Formate + Tetrahydrofolate → ADP + Phosphate + 10-Formyltetrahydrofolate  (cytosol)

5. 5,6,7,8-Tetrahydrofolate:NAD+ oxidoreductase, EC 1.5.1.3
   2 NAD + Tetrahydrofolate ⇌ 2 NADH + 2 H+ + Folate  (cytosol)

6. 5-methyltetrahydrofolate:NAD+ oxidoreductase, EC 1.5.1.20
   NADH + H+ + 5-10-Methylenetetrahydrofolate → NAD + 5-Methyltetrahydrofolate  (cytosol)